# Cytoskeleton organisation > nuclear dynamics > nuclear envelope to cytoskeleton bridging

Organism: Utricularia gibba
Source: MapMan bin assignment (PLAZA 5.0)

Cytoskeleton organisation > nuclear dynamics > nuclear envelope to cytoskeleton bridging > actin cytoskeleton connecting factor (SINE) (1):
unitig_899.g15643

Identifier: 20.4.1
Parent bin: Cytoskeleton organisation > nuclear dynamics
Child terms with annotated genes: Cytoskeleton organisation > nuclear dynamics > nuclear envelope to cytoskeleton bridging > actin cytoskeleton connecting factor (SINE) (1)
